# O-Antigen repeat unit biosynthesis - Panacibacter ginsenosidivorans
KEGG pathway pgin00542
Organism: Panacibacter ginsenosidivorans (Prokaryotes > Bacteria > Bacteroidota > Panacibacter)
Derived from the reference map by orthology, which does not show that the pathway is active here.
Class: Metabolism > Glycan biosynthesis and metabolism

[Genes]
* FRZ67_12505: undecaprenyl/decaprenyl-phosphate alpha-N-acetylglucosaminyl 1-phosphate transferase [K02851; EC 2.7.8.33, 2.7.8.35]
